Riboflavin biosynthesis in Rufibacter radiotolerans

Class: Cofactor biosynthesis. Proteins placed by automatic annotation (unreviewed entries).

Sub-pathway: 2-hydroxy-3-oxobutyl phosphate from D-ribulose 5-phosphate
Step 1 of 1: 3,4-dihydroxy-2-butanone-4-phosphate synthase (EC 4.1.99.12); GTP cyclohydrolase II (EC 3.5.4.25). Genes: ribBA (TH63_12945, A0A0H4VLW0)
  D-ribulose 5-phosphate = (2S)-2-hydroxy-3-oxobutyl phosphate + formate + H(+) [RHEA:18457]
  GTP + 4 H2O = 2,5-diamino-6-hydroxy-4-(5-phosphoribosylamino)-pyrimidine + formate + 2 phosphate + 3 H(+) [RHEA:23704]

Sub-pathway: 5-amino-6-(D-ribitylamino)uracil from GTP
Step 2 of 4: diaminohydroxyphosphoribosylaminopyrimidine deaminase (EC 3.5.4.26); 5-amino-6-(5-phosphoribosylamino)uracil reductase (EC 1.1.1.193). Genes: TH63_16900 (A0A0H4VNP8)
  2,5-diamino-6-hydroxy-4-(5-phosphoribosylamino)-pyrimidine + H2O + H(+) = 5-amino-6-(5-phospho-D-ribosylamino)uracil + NH4(+) [RHEA:21868]
  5-amino-6-(5-phospho-D-ribitylamino)uracil + NADP(+) = 5-amino-6-(5-phospho-D-ribosylamino)uracil + NADPH + H(+) [RHEA:17845]

Sub-pathway: riboflavin from 2-hydroxy-3-oxobutyl phosphate and 5-amino-6-(D-ribitylamino)uracil
Step 1 of 2: 6,7-dimethyl-8-ribityllumazine synthase (EC 2.5.1.78). Genes: ribH (TH63_17590, A0A0H4VSW5)
  (2S)-2-hydroxy-3-oxobutyl phosphate + 5-amino-6-(D-ribitylamino)uracil = 6,7-dimethyl-8-(1-D-ribityl)lumazine + phosphate + 2 H2O + H(+) [RHEA:26152]
